LOC106337244 targets (part 1 of 4)
Brassica oleracea, PlantRegMap

Genes with the motif in their promoter (7488):
LOC106293275, LOC106323915, LOC106309699, LOC106300399, LOC106343755, LOC106341014, LOC106324773, LOC106299781, LOC106292900, LOC106342628, LOC106319087, LOC106299280, LOC106324926, LOC106293614, LOC106300775, LOC106313223, LOC106327615, LOC106311090, LOC106308021, LOC106323905, LOC106311657, orf123, LOC106313996, LOC106326885, LOC106340670,
LOC106344900, LOC106297111, LOC106309558, LOC106310329, LOC106314009, LOC106304412, LOC106306387, LOC106303346, LOC106312750, LOC106337140, LOC106304036, LOC106311298, LOC106318214, LOC106324264, LOC106312859, LOC106326216, LOC106293147, LOC106318631, LOC106337661, LOC106331330, LOC106314235, LOC106338363, LOC106310414, LOC106331411, LOC106306034,
LOC106321540, LOC106307179, LOC106310229, LOC106295592, LOC106331988, LOC106334141, LOC106339509, LOC106313052, LOC106338052, LOC106295126, LOC106318740, LOC106336673, LOC106335837, LOC106315585, LOC106333889, LOC106318581, LOC106312084, LOC106345143, LOC106314741, LOC106327927, LOC106325374, LOC106317123, LOC106332841, LOC106309590, LOC106304643,
LOC106305393, LOC106307281, LOC106310648, LOC106328942, LOC106336903, LOC106326096, LOC106326690, LOC106333904, LOC106292546, LOC106327221, LOC106305500, LOC106298989, LOC106295802, LOC106295843, TRNAN-AUU, LOC106317705, LOC106333484, LOC106335851, LOC106312971, LOC106306623, LOC106339777, LOC106297809, LOC106294611, LOC106333227, LOC106314074,
LOC106292211, LOC106309621, LOC106337595, LOC106315793, LOC106298063, LOC106338723, LOC106292333, LOC106311155, LOC106334066, LOC106298286, LOC106336617, LOC106318240, LOC106333209, LOC106339837, LOC106342436, LOC106297184, LOC106325226, LOC106296179, LOC106305568, LOC106310688, LOC106309789, LOC106301805, LOC106317659, LOC106316453, LOC106323229,
LOC106293937, LOC106323463, LOC106342361, LOC106302745, LOC106340413, LOC106292165, LOC106306075, LOC106334167, LOC106341242, LOC106292456, LOC106306269, LOC106333474, LOC106322715, LOC106305153, LOC106292307, LOC106335859, LOC106294462, LOC106326251, LOC106299865, LOC106338584, LOC106318047, LOC106310125, LOC106313109, LOC106303484, LOC106302395,
LOC106340902, LOC106298140, LOC106337051, LOC106320363, LOC106305120, LOC106303876, LOC106339434, LOC106307915, LOC106336543, LOC106295544, LOC106323644, LOC106328132, LOC106325898, LOC106308892, LOC106292536, LOC106307807, LOC106300230, LOC106317903, LOC106339787, LOC106337653, LOC106326891, LOC106336243, LOC106312316, LOC106324649, LOC106295676,
LOC106336258, LOC106307116, LOC106336260, LOC106308531, LOC106332801, LOC106334234, LOC106336492, LOC106296999, LOC106320737, LOC106330239, LOC106343151, LOC106341188, LOC106323739, LOC106320169, LOC106297837, LOC106311254, LOC106295305, LOC106293562, LOC106305668, LOC106311597, LOC106318471, LOC106303220, LOC106307646, LOC106309234, LOC106308234,
LOC106334340, LOC106313231, LOC106330416, LOC106330928, LOC106319967, LOC106298131, LOC106305991, LOC106319387, LOC106304075, LOC106309832, LOC106331076, LOC106292453, LOC106318663, LOC106304248, LOC106335863, LOC106305215, LOC106338777, LOC106292266, LOC106302744, LOC106312454, LOC106305029, LOC106299647, LOC106334521, LOC106308746, LOC106318128,
LOC106304479, LOC106332175, LOC106337663, LOC106343375, LOC106336170, LOC106343957, LOC106324812, LOC106298709, LOC106305520, LOC106318422, LOC106344126, LOC106340907, LOC106343911, LOC106303815, LOC106324081, LOC106328217, LOC106310728, LOC106307161, LOC106302996, LOC106294530, LOC106336460, LOC106329210, LOC106294367, LOC106336618, LOC106324311,
LOC106329245, LOC106323035, LOC106296333, LOC106328616, LOC106310458, LOC106312709, LOC106319577, LOC106318494, LOC106293441, LOC106336438, LOC106344198, LOC106321362, LOC106312017, LOC106311214, LOC106308294, LOC106344980, LOC106293560, LOC106320593, LOC106292876, LOC106306879, LOC106338322, LOC106331421, LOC106319245, LOC106318855, LOC106304333,
LOC106335887, LOC106300844, LOC106313922, LOC106310186, LOC106300862, LOC106296347, LOC106326693, LOC106336277, LOC106343884, LOC106293050, LOC106312255, LOC106342839, LOC106307177, LOC106332385, LOC106344652, LOC106335024, LOC106305881, LOC106311887, LOC106295776, LOC106318896, LOC106318713, LOC106303995, LOC106331503, LOC106332091, LOC106297614,
LOC106292579, LOC106308226, LOC106340982, LOC106338850, LOC106338307, LOC106317631, LOC106343409, LOC106339528, LOC106328148, LOC106303806, LOC106343391, LOC106340845, LOC106335652, LOC106340390, LOC106331590, LOC106303445, LOC106294632, LOC106298809, LOC106326370, LOC106330738, LOC106318940, LOC106309583, LOC106322102, LOC106336041, LOC106310124,
LOC106294640, LOC106309291, LOC106331734, LOC106324548, LOC106298129, LOC106340999, LOC106295590, LOC106330091, LOC106300263, LOC106316553, LOC106313298, LOC106335568, LOC106316662, LOC106293426, LOC106317802, LOC106297584, LOC106326024, LOC106328957, LOC106307332, LOC106321035, LOC106297212, LOC106292657, LOC106331572, LOC106337847, LOC106317861,
LOC106326427, LOC106326423, LOC106297393, LOC106318095, LOC106301051, LOC106336352, LOC106292259, LOC106337950, LOC106309051, LOC106313557, LOC106304503, LOC106326799, LOC106328048, LOC106295988, LOC106307823, LOC106295788, LOC106320342, LOC106315618, LOC106338075, LOC106306179, LOC106294365, TRNAS-GGA, LOC106300429, LOC106293751, LOC106335004,
LOC106294625, LOC106318718, LOC106310878, LOC106332161, LOC106328286, LOC106338899, LOC106330539, LOC106309106, LOC106344954, LOC106340159, LOC106311978, LOC106307108, LOC106295291, LOC106330234, LOC106337113, LOC106301608, LOC106342739, LOC106331679, LOC106325743, LOC106339117, LOC106312372, LOC106314374, LOC106341599, LOC106317329, LOC106316281,
LOC106341139, LOC106307741, LOC106340270, LOC106319621, LOC106318370, LOC106310210, LOC106334743, LOC106335993, LOC106319517, LOC106311873, LOC106318162, LOC106333877, LOC106313777, LOC106294131, LOC106311391, LOC106334675, LOC106306670, LOC106303853, LOC106336547, LOC106344857, LOC106321517, LOC106321116, LOC106295397, LOC106317405, LOC106293928,
LOC106296310, LOC106320381, LOC106317101, LOC106328135, LOC106313806, LOC106296771, LOC106341106, LOC106300014, LOC106301471, LOC106329250, LOC106297522, LOC106325887, LOC106333047, LOC106331407, LOC106303254, LOC106336795, LOC106333611, LOC106295275, LOC106318824, LOC106320929, LOC106325081, LOC106333677, LOC106313929, LOC106308832, LOC106327349,
LOC106316391, LOC106318373, LOC106311093, LOC106327506, LOC106299373, LOC106313463, LOC106333580, LOC106307323, LOC106315856, LOC106309676, LOC106292632, LOC106337183, LOC106311825, LOC106319487, LOC106338853, LOC106313729, LOC106293846, TRNAL-CAA, LOC106301284, LOC106335690, LOC106306999, LOC106295701, LOC106298951, LOC106292552, LOC106339378,
LOC106295415, LOC106310540, LOC106301696, LOC106296556, LOC106314867, LOC106318985, LOC106337187, LOC106297902, LOC106293732, LOC106318057, LOC106299628, LOC106295731, LOC106324096, LOC106333447, LOC106335684, LOC106294029, LOC106327704, LOC106318958, LOC106344418, LOC106309548, LOC106293971, LOC106342696, LOC106307738, LOC106333727, LOC106321253,
LOC106329573, LOC106342848, LOC106330047, LOC106296742, LOC106322768, LOC106328941, LOC106301452, LOC106315416, LOC106332846, LOC106303404, LOC106338996, LOC106293214, LOC106329371, LOC106343415, LOC106299532, LOC106325697, LOC106329380, LOC106335811, LOC106334049, LOC106330514, LOC106322550, LOC106317261, LOC106341993, LOC106297512, LOC106323513,
LOC106330011, LOC106327289, LOC106324179, LOC106309653, LOC106303294, LOC106294586, LOC106314907, LOC106312253, LOC106337726, LOC106306154, LOC106332834, LOC106339889, LOC106319589, LOC106293573, LOC106339319, LOC106343724, LOC106300374, LOC106294016, LOC106330663, LOC106307064, LOC106331893, LOC106322637, LOC106311689, LOC106309460, LOC106343635,
LOC106334607, LOC106312519, LOC106333532, LOC106314872, LOC106318246, LOC106326100, LOC106297018, LOC106301548, LOC106319885, LOC106298722, LOC106320276, LOC106317191, LOC106311334, LOC106344016, LOC106332850, LOC106298536, LOC106306058, LOC106292830, LOC106334512, LOC106310987, LOC106333106, LOC106319412, LOC106315604, LOC106315489, LOC106311815,
LOC106298957, LOC106305402, LOC106294294, LOC106294327, LOC106308768, LOC106307022, LOC106318195, LOC106342828, LOC106332851, LOC106295669, LOC106321041, LOC106309610, LOC106304783, LOC106327575, LOC106295402, LOC106316674, LOC106312621, LOC106308108, LOC106317827, LOC106339016, LOC106327759, LOC106334229, LOC106307299, LOC106303606, LOC106316437,
LOC106340501, LOC106306761, LOC106308926, LOC106319401, LOC106341648, LOC106299331, LOC106338425, LOC106333585, LOC106333269, LOC106325507, LOC106321722, LOC106341625, LOC106320880, LOC106342927, LOC106314613, LOC106298943, LOC106314126, LOC106294032, LOC106306459, LOC106301207, LOC106308360, LOC106339767, LOC106320667, LOC106307699, LOC106303889,
LOC106327550, LOC106309245, LOC106310268, LOC106293314, LOC106292527, LOC106303028, LOC106328379, LOC106330152, LOC106324912, LOC106307637, LOC106293884, LOC106333104, LOC106311244, LOC106332729, LOC106342034, LOC106326150, LOC106334023, LOC106330943, LOC106324909, LOC106307938, LOC106335927, LOC106336906, LOC106330001, LOC106292551, LOC106301714,
LOC106296521, LOC106334844, LOC106327378, LOC106300439, LOC106307698, LOC106314112, LOC106315311, LOC106342632, LOC106330766, LOC106309867, LOC106333740, LOC106310949, LOC106313926, LOC106308004, LOC106338670, LOC106297109, LOC106309394, LOC106331288, LOC106315937, LOC106343429, LOC106295188, LOC106292543, LOC106300556, LOC106319170, LOC106336511,
LOC106333314, LOC106340840, LOC106327064, LOC106302953, LOC106324646, LOC106342524, LOC106334332, LOC106331137, LOC106310492, LOC106337966, LOC106334430, LOC106309248, LOC106329529, LOC106341218, LOC106296572, LOC106319325, LOC106302513, LOC106339666, LOC106300656, LOC106303152, LOC106343475, LOC106332043, LOC106305697, LOC106334768, LOC106303013,
LOC106332374, LOC106308551, LOC106344709, LOC106333234, LOC106304023, LOC106305544, LOC106311898, LOC106317255, LOC106294542, LOC106325719, LOC106293487, LOC106319265, TRNAR-UCG, LOC106313640, LOC106340650, LOC106332959, LOC106315738, LOC106332057, LOC106343284, LOC106295950, LOC106300535, LOC106300009, LOC106311558, LOC106305892, LOC106343087,
LOC106320379, LOC106324248, LOC106304513, LOC106318046, LOC106330255, LOC106293164, LOC106344791, LOC106303133, LOC106299988, LOC106317312, LOC106299650, LOC106300166, LOC106306320, LOC106336008, LOC106327214, LOC106315804, LOC106341381, LOC106295421, LOC106335584, LOC106340345, LOC106333208, LOC106334915, LOC106327557, LOC106319081, LOC106296538,
LOC106323118, LOC106312357, LOC106329575, LOC106319498, LOC106323052, LOC106333336, LOC106314284, LOC106341167, LOC106294917, LOC106313675, LOC106297347, LOC106322686, LOC106305661, LOC106295573, LOC106336342, LOC106326972, LOC106293384, LOC106323227, LOC106299059, LOC106343752, LOC106310880, LOC106333668, LOC106315608, LOC106336099, LOC106308495,
LOC106319484, LOC106311659, TRNAT-CGU, LOC106306453, LOC106334977, LOC106333517, LOC106328438, LOC106309935, LOC106295704, LOC106340260, LOC106322904, LOC106335578, LOC106307775, LOC106311035, LOC106335400, LOC106297080, LOC106305463, LOC106318913, LOC106317763, LOC106336523, LOC106302364, LOC106327958, LOC106327060, LOC106304724, LOC106325708,
LOC106307910, LOC106311210, LOC106313552, LOC106322887, LOC106306229, LOC106343017, LOC106333591, LOC106333568, LOC106336744, LOC106307257, LOC106343806, LOC106310791, LOC106342834, LOC106311389, LOC106319044, LOC106343393, LOC106309263, LOC106294537, LOC106339718, LOC106295829, LOC106332542, LOC106305884, LOC106343913, LOC106310699, LOC106320949,
LOC106294487, LOC106299123, LOC106326359, LOC106324424, LOC106293913, LOC106308190, LOC106326446, LOC106296047, LOC106319482, LOC106340173, LOC106328415, LOC106324990, LOC106332053, LOC106298511, LOC106322596, LOC106306127, LOC106322507, LOC106342617, LOC106297511, LOC106319290, LOC106336590, LOC106299913, LOC106293564, LOC106335469, LOC106299796,
LOC106326859, LOC106303466, TRNAL-UAA, LOC106317249, LOC106343622, LOC106295579, LOC106296065, LOC106313236, LOC106321040, LOC106316170, LOC106312897, LOC106330755, LOC106293633, LOC106295136, LOC106330296, LOC106320190, LOC106306772, LOC106321912, LOC106318197, LOC106295422, LOC106312841, LOC106318608, LOC106328702, LOC106325776, LOC106307640,
LOC106296086, LOC106293840, LOC106330176, LOC106330752, LOC106325659, LOC106336329, LOC106309038, LOC106295102, LOC106315389, LOC106307278, LOC106337247, LOC106300764, LOC106307726, LOC106303604, LOC106313635, LOC106335066, LOC106333428, LOC106292540, LOC106341477, LOC106317702, LOC106316500, LOC106303418, LOC106340217, TRNAH-GUG, LOC106323112,
LOC106343507, LOC106299051, LOC106323399, LOC106298611, LOC106302860, LOC106304168, LOC106320439, LOC106297821, LOC106302142, LOC106335612, LOC106344182, LOC106332355, LOC106340830, LOC106310029, LOC106311318, LOC106332569, LOC106311504, LOC106327742, LOC106303802, LOC106317967, LOC106319345, LOC106298388, LOC106296166, LOC106296180, LOC106336745,
LOC106294567, LOC106308300, LOC106336796, LOC106344397, LOC106299744, LOC106304521, LOC106298839, LOC106315599, LOC106322632, LOC106313402, LOC106343209, LOC106306718, LOC106305319, LOC106323243, LOC106334397, LOC106293648, LOC106313477, LOC106334833, LOC106314423, LOC106293058, LOC106334526, LOC106309693, LOC106343330, LOC106316661, LOC106294443,
LOC106315553, LOC106312304, LOC106344593, LOC106301007, LOC106343956, LOC106343750, LOC106344955, LOC106344722, LOC106321231, LOC106311965, LOC106313568, LOC106342735, LOC106301411, LOC106304053, LOC106330432, LOC106301600, LOC106323040, LOC106320403, LOC106318199, LOC106326961, LOC106301001, LOC106335256, LOC106304848, LOC106335419, LOC106323902,
LOC106319104, LOC106294688, LOC106342737, LOC106300187, LOC106296681, LOC106318345, LOC106298846, LOC106305777, LOC106319305, LOC106332938, LOC106343282, LOC106298238, LOC106330348, LOC106326234, LOC106310785, LOC106297382, LOC106302833, orf311, LOC106313968, TRNAQ-UUG, LOC106316368, LOC106337191, LOC106299346, LOC106319224, LOC106330032,
LOC106313945, LOC106298126, LOC106326145, LOC106312055, LOC106301227, LOC106328079, LOC106307100, LOC106296772, LOC106299863, LOC106307660, LOC106329832, LOC106325937, LOC106342407, LOC106299976, LOC106332429, LOC106325925, LOC106301736, LOC106299058, LOC106335702, LOC106342783, LOC106322085, LOC106341185, LOC106294076, LOC106333709, LOC106298411,
LOC106292576, LOC106337401, LOC106302083, LOC106301279, LOC106327415, LOC106309256, LOC106327087, LOC106332306, LOC106343416, LOC106337783, LOC106325213, LOC106318961, LOC106333468, LOC106302613, LOC106338575, LOC106301710, LOC106336680, LOC106297422, LOC106341496, LOC106333392, LOC106339423, LOC106292864, LOC106312118, LOC106316631, LOC106339615,
LOC106311435, LOC106324832, LOC106310732, LOC106295855, LOC106343035, LOC106316814, LOC106343682, LOC106330946, LOC106334281, LOC106324982, LOC106331780, LOC106309060, LOC106320992, LOC106342090, LOC106331863, LOC106308669, LOC106341256, LOC106299505, LOC106332738, LOC106334298, LOC106309260, LOC106311844, LOC106299489, LOC106330210, LOC106310048,
LOC106318995, LOC106335281, LOC106293236, LOC106328982, TRNAQ-CUG, LOC106339143, LOC106341852, LOC106306943, LOC106314861, LOC106332809, LOC106340960, LOC106310205, LOC106309823, LOC106336453, LOC106301234, LOC106298305, LOC106324376, LOC106328206, LOC106298183, LOC106300071, LOC106318000, LOC106295575, LOC106308717, LOC106292924, LOC106339002,
LOC106336843, LOC106325605, LOC106332555, LOC106301167, LOC106335762, LOC106342446, LOC106292998, LOC106296201, LOC106343498, LOC106303794, LOC106343474, LOC106339499, LOC106318931, LOC106343888, LOC106307158, LOC106323747, LOC106331527, LOC106319334, LOC106335705, LOC106305434, LOC106313103, LOC106338886, LOC106341630, LOC106339113, LOC106328895,
LOC106305464, LOC106329462, LOC106320808, LOC106312274, LOC106292318, LOC106293233, LOC106331444, LOC106305416, LOC106292584, LOC106317729, LOC106311641, LOC106343258, LOC106339635, LOC106294276, LOC106315342, LOC106323070, LOC106320010, LOC106323810, LOC106331347, LOC106344539, LOC106334283, trnW, LOC106336279, LOC106313439, LOC106317302,
LOC106311748, LOC106332483, LOC106321522, LOC106334162, LOC106336611, LOC106302206, LOC106327871, LOC106335440, LOC106334173, LOC106306193, LOC106292464, LOC106336213, LOC106326058, LOC106295383, LOC106330858, LOC106327044, LOC106336362, LOC106311841, LOC106335143, LOC106339551, LOC106343278, LOC106321531, LOC106317862, LOC106332527, LOC106297073,
LOC106310765, LOC106330516, LOC106302780, LOC106293357, LOC106301335, LOC106306064, LOC106335074, LOC106301145, LOC106331597, LOC106314915, LOC106337602, LOC106312009, LOC106312090, LOC106316436, LOC106337135, LOC106317301, LOC106293780, LOC106306221, LOC106335321, LOC106312206, LOC106316794, LOC106324810, LOC106312643, LOC106330987, LOC106302268,
LOC106315846, LOC106342342, LOC106319785, LOC106327476, LOC106300078, LOC106343660, LOC106329659, LOC106339590, LOC106308016, LOC106300585, LOC106315472, LOC106326619, LOC106320486, LOC106295585, LOC106294063, LOC106295650, LOC106309054, LOC106330530, LOC106309312, LOC106334590, LOC106298699, LOC106311520, LOC106333538, LOC106298383, LOC106309132,
LOC106339579, LOC106305165, LOC106314908, LOC106326505, LOC106329101, LOC106322622, LOC106329844, LOC106327202, LOC106339122, LOC106301016, LOC106318717, LOC106307819, LOC106318600, LOC106304817, LOC106332932, LOC106329463, LOC106333496, LOC106299645, LOC106335206, LOC106315623, LOC106315117, LOC106326945, LOC106300748, LOC106314462, LOC106340198,
LOC106301553, LOC106299589, LOC106336399, LOC106330535, LOC106341782, LOC106331127, LOC106332070, LOC106331671, LOC106305958, LOC106317686, LOC106308369, LOC106315409, LOC106340758, LOC106318476, LOC106305454, LOC106304759, LOC106327942, LOC106330594, LOC106299745, LOC106301070, LOC106308900, LOC106311882, LOC106325186, LOC106314178, LOC106326476,
LOC106312140, LOC106339776, LOC106294410, LOC106301706, LOC106315453, LOC106307478, LOC106328296, LOC106309890, LOC106336006, LOC106295396, LOC106332451, LOC106308282, LOC106319588, LOC106296989, LOC106319896, LOC106335309, LOC106339908, LOC106316372, LOC106313900, LOC106330289, LOC106344134, LOC106299293, LOC106303447, LOC106335252, LOC106324521,
LOC106330689, LOC106337486, LOC106333870, LOC106313120, LOC106304728, LOC106341049, LOC106325677, LOC106313570, LOC106316212, LOC106311860, LOC106333091, LOC106314845, LOC106342989, LOC106299794, LOC106319144, LOC106312860, LOC106339996, LOC106332890, LOC106338251, LOC106343361, LOC106294118, LOC106312713, LOC106307808, LOC106336917, LOC106313328,
LOC106320015, LOC106295547, LOC106325249, LOC106294263, LOC106310937, LOC106337834, LOC106339722, LOC106310082, LOC106339508, LOC106325530, LOC106334248, LOC106321565, LOC106322558, LOC106305927, LOC106344808, LOC106295106, LOC106305722, LOC106330718, LOC106294402, LOC106317872, LOC106299973, LOC106320988, LOC106342714, LOC106320731, LOC106327585,
LOC106342482, LOC106341920, LOC106295192, LOC106337782, LOC106317344, LOC106313481, LOC106322952, LOC106309922, LOC106330770, LOC106308093, LOC106321024, LOC106342709, LOC106333821, LOC106326267, LOC106334996, LOC106339957, LOC106333427, LOC106329917, LOC106342266, LOC106343129, LOC106329135, LOC106340266, LOC106315494, LOC106304798, LOC106304547,
LOC106334402, LOC106322027, LOC106300866, LOC106328691, LOC106306410, LOC106297721, LOC106304792, LOC106328840, LOC106306255, LOC106293689, LOC106303696, LOC106293637, LOC106306133, LOC106296746, LOC106325265, LOC106322812, LOC106317848, LOC106326971, LOC106304696, LOC106342862, LOC106329428, LOC106342110, LOC106306051, LOC106304166, LOC106344343,
LOC106304931, LOC106293172, LOC106300052, LOC106336293, LOC106325324, LOC106332308, LOC106303036, LOC106319404, LOC106331763, LOC106293015, LOC106316590, LOC106318872, LOC106308358, LOC106311699, LOC106313180, LOC106336799, LOC106342297, LOC106323393, LOC106301571, LOC106328121, LOC106344069, LOC106319171, LOC106340521, LOC106311915, LOC106309785,
LOC106333357, LOC106319968, LOC106317094, LOC106334304, LOC106339431, LOC106334493, LOC106342148, LOC106306458, LOC106320148, LOC106303940, LOC106299675, LOC106311757, LOC106326550, LOC106322747, LOC106324516, LOC106343079, LOC106295621, LOC106309283, LOC106303928, LOC106311486, LOC106342895, LOC106328789, LOC106340013, LOC106319469, LOC106316629,
LOC106327583, LOC106315714, LOC106306895, LOC106343216, LOC106292628, LOC106332811, LOC106333790, LOC106318404, LOC106335235, LOC106297533, LOC106302416, LOC106341931, LOC106333786, LOC106306962, LOC106338060, TRNAT-AGU, LOC106313933, LOC106301806, LOC106338910, LOC106295374, LOC106344999, LOC106320307, LOC106313329, LOC106343955, LOC106334856,
LOC106327437, LOC106337001, LOC106299262, LOC106293707, LOC106307758, LOC106326682, LOC106326655, LOC106320080, LOC106322903, LOC106342761, LOC106295528, LOC106304384, LOC106294863, LOC106300321, LOC106337122, LOC106340461, LOC106340612, LOC106336943, LOC106294534, LOC106317451, LOC106298149, LOC106339848, LOC106332223, LOC106302167, LOC106293445,
LOC106305359, LOC106315819, LOC106318820, LOC106313852, LOC106312435, LOC106301166, LOC106335888, LOC106334922, LOC106318063, LOC106330464, LOC106333801, LOC106328315, LOC106339779, LOC106313299, LOC106300545, LOC106312882, LOC106297980, LOC106322719, LOC106334058, LOC106300539, LOC106339852, LOC106300845, LOC106341943, LOC106316772, LOC106307592,
LOC106299866, LOC106333732, LOC106319838, LOC106327463, LOC106326443, LOC106298346, LOC106314565, LOC106318421, LOC106343148, LOC106296215, LOC106322591, LOC106323473, LOC106342000, LOC106341598, LOC106308153, LOC106305251, LOC106318352, LOC106305408, LOC106308218, LOC106342899, LOC106313656, LOC106341308, LOC106339532, LOC106311649, LOC106336593,
LOC106340412, LOC106328234, LOC106337517, LOC106334753, LOC106343882, LOC106295655, LOC106300662, LOC106326162, LOC106298742, LOC106328562, LOC106314896, LOC106312216, LOC106338417, LOC106310676, LOC106341953, LOC106336337, LOC106331290, LOC106295309, LOC106327939, LOC106306651, LOC106319829, LOC106292448, LOC106321251, LOC106303587, LOC106328032,
LOC106293324, LOC106298868, LOC106307266, LOC106302518, LOC106292600, LOC106312078, LOC106299472, LOC106335782, LOC106322934, LOC106323669, LOC106344839, LOC106299154, LOC106335175, LOC106298054, LOC106314172, LOC106295405, LOC106327126, LOC106299685, LOC106336934, LOC106327167, LOC106303902, LOC106324669, LOC106315050, LOC106312377, LOC106310108,
LOC106337120, LOC106307325, LOC106328268, LOC106316541, LOC106292831, LOC106341537, LOC106313920, LOC106340221, LOC106294220, LOC106323849, LOC106298695, LOC106294195, LOC106314471, LOC106298163, LOC106293710, LOC106306991, LOC106328739, LOC106295968, LOC106311006, LOC106308677, LOC106321123, LOC106321544, LOC106342975, LOC106329801, LOC106302258,
LOC106317666, LOC106329038, LOC106311307, LOC106343068, LOC106313373, LOC106296121, LOC106317668, LOC106321246, LOC106315047, LOC106329240, LOC106298502, LOC106308728, LOC106334297, LOC106340089, LOC106336856, LOC106306843, LOC106320967, LOC106318849, LOC106316692, LOC106293064, LOC106296398, LOC106307250, LOC106343249, LOC106295108, LOC106323012,
LOC106303543, LOC106306118, LOC106318755, LOC106336386, LOC106317472, LOC106301052, LOC106301866, LOC106317163, LOC106296397, LOC106335562, LOC106331480, LOC106330911, LOC106322615, LOC106339328, LOC106332286, LOC106317775, LOC106307413, LOC106306805, LOC106313979, LOC106328014, LOC106337289, LOC106321147, LOC106339585, LOC106316745, LOC106302751,
LOC106318006, LOC106334897, LOC106295199, LOC106328054, LOC106327277, LOC106294458, LOC106326710, LOC106321426, LOC106294282, LOC106298793, LOC106322723, LOC106328486, LOC106298357, LOC106344512, LOC106325974, LOC106317675, LOC106320745, LOC106303603, LOC106296921, LOC106328837, LOC106295172, LOC106308684, LOC106342950, LOC106307703, LOC106294121,
LOC106312289, LOC106333927, LOC106342724, LOC106298525, LOC106331964, LOC106333443, LOC106342655, LOC106298180, LOC106294772, LOC106301453, LOC106297499, LOC106292778, LOC106317518, LOC106318177, LOC106337456, LOC106327053, LOC106333860, LOC106325410, LOC106336883, LOC106333199, LOC106344003, LOC106307453, LOC106301387, LOC106339638, LOC106319629,
LOC106342766, LOC106307551, LOC106317643, LOC106312182, LOC106324945, LOC106309201, TRNAV-UAC, LOC106328424, LOC106299367, LOC106336413, LOC106294794, LOC106317088, LOC106317347, LOC106330314, LOC106300991, LOC106295728, LOC106298444, LOC106321270, LOC106340948, LOC106296400, LOC106331764, LOC106292514, LOC106336922, LOC106310615, LOC106326537,
LOC106326849, LOC106293451, LOC106327799, LOC106317111, LOC106328506, LOC106324466, LOC106316963, LOC106340862, LOC106329299, LOC106316902, LOC106324242, TRNAA-CGC, LOC106336249, LOC106304301, LOC106295662, LOC106296275, LOC106301848, LOC106336144, LOC106336904, LOC106325269, LOC106342853, LOC106307926, LOC106320484, LOC106306704, LOC106332166,
LOC106325915, LOC106341035, LOC106309942, LOC106343857, LOC106335638, LOC106292504, LOC106327773, LOC106328273, LOC106336756, LOC106331917, LOC106310322, LOC106336994, LOC106292780, LOC106293059, LOC106304478, LOC106337725, LOC106327320, LOC106333628, LOC106342981, LOC106344142, LOC106320293, LOC106315867, LOC106302954, LOC106303764, LOC106342355,
LOC106325322, LOC106333307, LOC106341927, LOC106303605, LOC106319145, LOC106308176, LOC106310100, LOC106335041, LOC106333200, LOC106310002, LOC106324902, LOC106311049, LOC106299374, LOC106314619, LOC106341023, LOC106326080, LOC106329237, LOC106336373, LOC106313878, LOC106300993, LOC106310594, LOC106299888, LOC106342942, LOC106310713, LOC106337983,
LOC106326979, LOC106325495, LOC106294403, LOC106333211, LOC106344570, LOC106330500, LOC106330901, LOC106335258, LOC106336586, LOC106313989, LOC106292553, LOC106337424, LOC106338103, LOC106304902, LOC106308497, LOC106296220, LOC106313811, LOC106328127, LOC106315283, LOC106297568, LOC106341804, LOC106310365, LOC106314509, LOC106328594, LOC106318391,
LOC106300646, LOC106296256, LOC106336406, LOC106314977, LOC106301015, LOC106328856, LOC106311143, LOC106336773, LOC106341888, LOC106306594, LOC106294580, LOC106337596, LOC106295370, LOC106295048, LOC106345118, LOC106309457, LOC106328150, LOC106299301, LOC106304044, LOC106307295, LOC106294578, LOC106329060, LOC106332511, LOC106332915, LOC106303758
